One subsystem of EMBL GEMs Uliginosibacterium gangwonense DSM 18521, a genome-scale metabolic model of Uliginosibacterium gangwonense DSM 18521: 3 reactions and 2 genes.
The model file names no subsystems; reactions are grouped by the subsystem or pathway that their identifiers have in BiGG, VMH, KEGG or MetaCyc, so a group may be only a fragment of its pathway.

reaction | equation | compartment | EC | gene rule | PMID
HPA permease | H+ [periplasm] + 3 Hydroxyphenylacetic acid [periplasm] -> H+ [cytosol] + 3 Hydroxyphenylacetic acid [cytosol] | several | - | WP_018605939.1 | -
HPA monooxygenase | H+ + NADH + O2 + 3 Hydroxyphenylacetic acid -> H2O + NAD+ + 3-4-Dihydroxyphenylacetate | cytosol | 1.14.14.9 | - | -
Phenylacetic acid transport via outer membrane porin | Phenylacetic acid [extracellular space] <-> Phenylacetic acid [periplasm] | several | - | WP_018609652.1 | -

Subsystem: Aromatic Acid Breakdown